Siroheme biosynthesis in Kushneria avicenniae

Class: Porphyrin-containing compound metabolism. Proteins placed by automatic annotation (unreviewed entries).

Other members. Genes: SAMN05421848_0444 (A0A1I1G781)
